A KEGG organism pathway
Organism: Neisseria wadsworthii (Prokaryotes > Bacteria > Betaproteobacteria > Neisseria)
The steps and any description are KEGG's general ones. This genome's genes are matched to them by orthology.

Reactions:
UDP-alpha-D-galactose <=> UDP-glucose. UDP-glucose <=> UDP-alpha-D-galactose (R00291, EC 5.1.3.2). Catalysed by UDP-glucose 4-epimerase: galE (H3L96_02810).
alpha-D-Glucose <=> alpha-D-Glucose 6-phosphate. ATP + alpha-D-Glucose <=> ADP + alpha-D-Glucose 6-phosphate (R01786, EC 2.7.1.2). Catalysed by glucokinase: H3L96_05830.
D-Glucose 1-phosphate <=> UDP-glucose. UTP + D-Glucose 1-phosphate <=> Diphosphate + UDP-glucose (R00289, EC 2.7.7.9). Catalysed by UTP--glucose-1-phosphate uridylyltransferase: galU (H3L96_05910).
D-Glucose 1-phosphate <=> alpha-D-Glucose 6-phosphate (R00959, EC 5.4.2.2). Catalysed by phosphomannomutase / phosphoglucomutase: H3L96_00175.

Name of this pathway: Galactose metabolism - Neisseria wadsworthii
KEGG pathway nwd00052
Class: Metabolism > Carbohydrate metabolism
